A KEGG organism pathway
Organism: Halomonas beimenensis (Prokaryotes > Bacteria > other Gammaproteobacteria > Halomonas)
The steps and any description are KEGG's general ones. This genome's genes are matched to them by orthology.

Reactions
L-Methionine => S-Adenosyl-L-methionine. Orthophosphate + Diphosphate + S-Adenosyl-L-methionine <=> ATP + L-Methionine + H2O (R00177, EC 2.5.1.6). Catalysed by S-adenosylmethionine synthetase: metK (BEI_3482).
3-Dehydroshikimate => 3,5-Dehydroshikimate. 3-Dehydroshikimate + NADP+ <=> 3,5-Dehydroshikimate + NADPH + H+ (R12885, EC 1.1.1.25). Catalysed by shikimate dehydrogenase: aroE (BEI_0404).

Name of this pathway: Biosynthesis of various plant secondary metabolites - Halomonas beimenensis
KEGG pathway hbe00999
Class: Metabolism > Biosynthesis of other secondary metabolites
